Pathway: Inositol phosphate metabolism - Amycolatopsis keratiniphila
KEGG pathway aoi00562
Organism: Amycolatopsis keratiniphila (Prokaryotes > Bacteria > Actinomycetota > Amycolatopsis)
Projected from a reference pathway through KEGG orthologs, so not all of it need apply to this organism.
Class: Metabolism > Carbohydrate metabolism

## Reactions
1D-myo-Inositol 3-phosphate => myo-Inositol. 1D-myo-Inositol 3-phosphate + H2O <=> myo-Inositol + Orthophosphate (R01187, EC 3.1.3.25). Catalysed by myo-inositol-1(or 4)-monophosphatase: suhB (AORI_2585), suhB (AORI_1322), suhB (AORI_0512).
1-Phosphatidyl-D-myo-inositol => Inositol 1-phosphate. 1-Phosphatidyl-D-myo-inositol + H2O <=> Inositol 1-phosphate + 1,2-Diacyl-sn-glycerol (R03332, EC 3.1.4.3). Catalysed by phospholipase C: plcC (AORI_2698), plcC (AORI_1438).
Inositol 1-phosphate => myo-Inositol. Inositol 1-phosphate + H2O <=> myo-Inositol + Orthophosphate (R01185, EC 3.1.3.25). Catalysed by myo-inositol-1(or 4)-monophosphatase: suhB.
myo-Inositol <=> 2,4,6/3,5-Pentahydroxycyclohexanone. myo-Inositol + NAD+ <=> 2,4,6/3,5-Pentahydroxycyclohexanone + NADH + H+ (R01183, EC 1.1.1.18). Catalysed by myo-inositol 2-dehydrogenase / D-chiro-inositol 1-dehydrogenase: iolG (AORI_5988).
2,4,6/3,5-Pentahydroxycyclohexanone <=> 3D-3,5/4-Trihydroxycyclohexane-1,2-dione. 2,4,6/3,5-Pentahydroxycyclohexanone <=> 3D-3,5/4-Trihydroxycyclohexane-1,2-dione + H2O (R02782, EC 4.2.1.44). Catalysed by inosose dehydratase: iolE (AORI_5990).
3D-3,5/4-Trihydroxycyclohexane-1,2-dione => 5-Deoxy-D-glucuronate. 3D-3,5/4-Trihydroxycyclohexane-1,2-dione + H2O <=> 5-Deoxy-D-glucuronate (R08603, EC 3.7.1.22). Catalysed by 3D-(3,5/4)-trihydroxycyclohexane-1,2-dione acylhydrolase (decyclizing): iolD (AORI_5996).
5-Deoxy-D-glucuronate <=> 2-Deoxy-5-keto-D-gluconic acid (R08503, EC 5.3.1.30). Catalysed by 5-deoxy-glucuronate isomerase: iolB (AORI_5995).
2-Deoxy-5-keto-D-gluconic acid => 2-Deoxy-5-keto-D-gluconic acid 6-phosphate. 2-Deoxy-5-keto-D-gluconic acid + ATP <=> 2-Deoxy-5-keto-D-gluconic acid 6-phosphate + ADP (R05661, EC 2.7.1.92). Catalysed by 5-dehydro-2-deoxygluconokinase: iolC (AORI_5994).
3-Oxopropanoate => Acetyl-CoA. 3-Oxopropanoate + CoA + NAD+ <=> Acetyl-CoA + CO2 + NADH + H+ (R00705, EC 1.2.1.18, 1.2.1.27). Catalysed by malonate-semialdehyde dehydrogenase (acetylating) / methylmalonate-semialdehyde dehydrogenase: mmsA (AORI_2070), mmsA (AORI_5194).
3-Oxopropanoate => Acetyl-CoA. 3-Oxopropanoate + CoA + NADP+ <=> Acetyl-CoA + CO2 + NADPH + H+ (R00706, EC 1.2.1.18). Catalysed by malonate-semialdehyde dehydrogenase (acetylating) / methylmalonate-semialdehyde dehydrogenase: mmsA.
Glycerone phosphate => D-Glyceraldehyde 3-phosphate. D-Glyceraldehyde 3-phosphate <=> Glycerone phosphate (R01015, EC 5.3.1.1). Catalysed by triosephosphate isomerase (TIM): tpiA (AORI_2787).
myo-Inositol 4-phosphate => myo-Inositol. myo-Inositol 4-phosphate + H2O <=> myo-Inositol + Orthophosphate (R01186, EC 3.1.3.25). Catalysed by myo-inositol-1(or 4)-monophosphatase: suhB.
Phytic acid => D-myo-Inositol 1,2,4,5,6-pentakisphosphate. Phytic acid + H2O <=> D-myo-Inositol 1,2,4,5,6-pentakisphosphate + Orthophosphate (R03371, EC 3.1.3.8). Catalysed by 3-phytase: AORI_5644.
D-Glucose 6-phosphate <=> 1D-myo-Inositol 3-phosphate (R07324, EC 5.5.1.4). Catalysed by myo-inositol-1-phosphate synthase: AORI_8030, AORI_1388.
1D-chiro-Inositol <=> 1-Keto-D-chiro-inositol. 1D-chiro-Inositol + NAD+ <=> 1-Keto-D-chiro-inositol + NADH + H+ (R09951, EC 1.1.1.369). Catalysed by myo-inositol 2-dehydrogenase / D-chiro-inositol 1-dehydrogenase: iolG.

## Other genes on the map
AORI_4872: acid phosphatase [K21302; EC 3.1.3.64]
